One subsystem of EMBL GEMs Rhizobium etli CFN 42, a genome-scale metabolic model of Rhizobium etli CFN 42: 91 reactions and 4 genes.
The model file names no subsystems; reactions are grouped by the subsystem or pathway that their identifiers have in BiGG, VMH, KEGG or MetaCyc, so a group may be only a fragment of its pathway.

1. 23cAMP transport via diffusion (extracellular to periplasm)
   2',3'-Cyclic AMP [extracellular space] ⇌ 2',3'-Cyclic AMP [periplasm]

2. 23cCMP transport via diffusion (extracellular to periplasm)
   2',3'-Cyclic CMP [extracellular space] ⇌ 2',3'-Cyclic CMP [periplasm]

3. 23cGMP transport via diffusion (extracellular to periplasm)
   2',3'-Cyclic GMP [extracellular space] ⇌ 2',3'-Cyclic GMP [periplasm]

4. 23cUMP transport via diffusion (extracellular to periplasm)
   2',3'-Cyclic UMP [extracellular space] ⇌ 2',3'-Cyclic UMP [periplasm]

5. 3 hydroxyphenylacetic acid transport via diffusion extracellular to periplasm
   3 Hydroxyphenylacetic acid [extracellular space] ⇌ 3 Hydroxyphenylacetic acid [periplasm]
   Genes: WP_011425022.1

6. Acetate transport via diffusion (extracellular to periplasm)
   Acetate [extracellular space] ⇌ Acetate [periplasm]
   Genes: WP_011426055.1

7. L-alanine transport via diffusion (extracellular to periplasm)
   L-Alanine [extracellular space] ⇌ L-Alanine [periplasm]

8. GlcNAc-anhMurNAc transport via diffusion (extracellular to periplasm)
   N-Acetyl-D-glucosamine(anhydrous)N-Acetylmuramic acid [extracellular space] ⇌ N-Acetyl-D-glucosamine(anhydrous)N-Acetylmuramic acid [periplasm]

9. L-arabinose transport via diffusion (extracellular to periplasm)
   L-Arabinose [extracellular space] ⇌ L-Arabinose [periplasm]

10. Arsenite transport via diffusion (extracellular to periplasm)
   Arsenite [extracellular space] ⇌ Arsenite [periplasm]

11. Butanesulfonate transport via diffusion (extracellular to periplasm)
   Butanesulfonate [extracellular space] ⇌ Butanesulfonate [periplasm]
   Genes: WP_011426055.1

12. Butyrate transport via diffusion (extracellular to periplasm)
   Butyrate (n-C4:0) [extracellular space] ⇌ Butyrate (n-C4:0) [periplasm]
   Genes: WP_011426055.1

13. Calcium (Ca+2) transport via diffusion (extracellular to periplasm), EC 3.6.3.8
   Calcium [extracellular space] ⇌ Calcium [periplasm]
   Genes: WP_011426055.1

14. Cadmium (Cd+2) transport via diffusion (extracellular to periplasm)
   Cadmium [extracellular space] ⇌ Cadmium [periplasm]
   Genes: WP_011426055.1

15. Choline transport via diffusion (extracellular to periplasm)
   Choline [extracellular space] ⇌ Choline [periplasm]

16. Cellobiose transport transport via diffusion extracellular to periplasm
   Cellobiose [extracellular space] ⇌ Cellobiose [periplasm]
   Genes: WP_011425022.1

17. Cellobiose transport via permease
   Cellobiose [periplasm] → Cellobiose [cytosol]

18. Chloride (Cl-1) transport via diffusion (extracellular to periplasm)
   Chloride [extracellular space] ⇌ Chloride [periplasm]
   Genes: WP_011426055.1

19. CO2 transport via diffusion (extracellular to periplasm)
   CO2 [extracellular space] ⇌ CO2 [periplasm]
   Genes: WP_011426055.1

20. Cobalt (Co+2) transport via diffusion (extracellular to periplasm)
   Co2+ [extracellular space] ⇌ Co2+ [periplasm]
   Genes: WP_011426055.1

21. Copper (Cu+2) transport via diffusion (extracellular to periplasm)
   Cu2+ [extracellular space] ⇌ Cu2+ [periplasm]
   Genes: WP_011426055.1

22. Copper (Cu+1) transport via diffusion (extracellular to periplasm)
   Cu+ [extracellular space] ⇌ Cu+ [periplasm]
   Genes: WP_011426055.1

23. Cytidine transport via diffusion (extracellular to periplasm)
   Cytidine [extracellular space] ⇌ Cytidine [periplasm]

24. D-Alanine transport via diffusion (extracellular to periplasm)
   D-Alanine [extracellular space] ⇌ D-Alanine [periplasm]

25. D-arabinose transport via diffusion (extracellular to periplasm)
   D Arabinose [extracellular space] ⇌ D Arabinose [periplasm]
   Genes: WP_011425022.1

26. Decanoate transport via diffusion (extracellular to periplasm)
   Decanoate (n-C10:0) [extracellular space] ⇌ Decanoate (n-C10:0) [periplasm]

27. Ethanesulfonate transport via diffusion (extracellular to periplasm)
   Ethanesulfonate [extracellular space] ⇌ Ethanesulfonate [periplasm]
   Genes: WP_011426055.1

28. Ethanol transport via diffusion (extracellular to periplasm)
   Ethanol [extracellular space] ⇌ Ethanol [periplasm]
   Genes: WP_011426055.1

29. Iron (II) transport via diffusion (extracellular to periplasm)
   Fe2+ [extracellular space] ⇌ Fe2+ [periplasm]
   Genes: WP_011426055.1

30. Iron (III) transport via diffusion (extracellular to periplasm)
   Fe3+ [extracellular space] ⇌ Fe3+ [periplasm]
   Genes: WP_011426055.1

31. Formate transport via diffusion (extracellular to periplasm)
   Formate [extracellular space] ⇌ Formate [periplasm]
   Genes: WP_011426055.1

32. D-fructose transport via diffusion (extracellular to periplasm)
   D-Fructose [extracellular space] ⇌ D-Fructose [periplasm]

33. Fumarate transport via diffusion (extracellular to periplasm)
   Fumarate [extracellular space] ⇌ Fumarate [periplasm]

34. Glycero-3-phosphocholine transport via diffusion (extracellular to periplasm)
   Sn-Glycero-3-phosphocholine [extracellular space] ⇌ Sn-Glycero-3-phosphocholine [periplasm]

35. Glycero-3-phospho-1-inositol transport via diffusion (extracellular to periplasm)
   Sn-Glycero-3-phospho-1-inositol [extracellular space] ⇌ Sn-Glycero-3-phospho-1-inositol [periplasm]

36. Glycerophosphserine transport via diffusion (extracellular to periplasm)
   Glycerophosphoserine [extracellular space] ⇌ Glycerophosphoserine [periplasm]

37. D-galacturonate transport via diffusion (extracellular to periplasm)
   D-Galacturonate [extracellular space] ⇌ D-Galacturonate [periplasm]
   Genes: WP_011426055.1

38. D-gluconate transport via diffusion (extracellular to periplasm)
   D-Gluconate [extracellular space] ⇌ D-Gluconate [periplasm]

39. Glucose transport via diffusion (extracellular to periplasm)
   D-Glucose [extracellular space] ⇌ D-Glucose [periplasm]

40. D-glucuronat transport via diffusion (extracellular to periplasm)
   D-Glucuronate [extracellular space] ⇌ D-Glucuronate [periplasm]
   Genes: WP_011426055.1

41. Glycine betaine transport via diffusion (extracellular to periplasm)
   Glycine betaine [extracellular space] ⇌ Glycine betaine [periplasm]

42. Glycerol-2-phosphate transport via diffusion (extracellular to periplasm)
   Glycerol 2-phosphate [extracellular space] ⇌ Glycerol 2-phosphate [periplasm]

43. Glycerol transport via diffusion (extracellular to periplasm)
   Glycerol [extracellular space] ⇌ Glycerol [periplasm]
   Genes: WP_011426055.1

44. Glycine transport via diffusion (extracellular to periplasm)
   Glycine [extracellular space] ⇌ Glycine [periplasm]

45. Guanosine transport via diffusion (extracellular to periplasm)
   Guanosine [extracellular space] ⇌ Guanosine [periplasm]

46. Glutathione transport via diffusion (extracellular to periplasm)
   Reduced glutathione [extracellular space] ⇌ Reduced glutathione [periplasm]

47. H2O transport via diffusion (extracellular to periplasm)
   H2O [extracellular space] ⇌ H2O [periplasm]
   Genes: WP_011426055.1 or WP_011426733.1 or WP_011427986.1 (can also be spontaneous)

48. Hydrogen transport via diffusion (extracellular to periplasm)
   H2 [extracellular space] ⇌ H2 [periplasm]
   Genes: WP_011426055.1

49. Mercury (Hg+2) transport via diffusion (extracellular to periplasm)
   Hg2+ [extracellular space] ⇌ Hg2+ [periplasm]

50. L-histidine transport via diffusion (extracellular to periplasm)
   L-Histidine [extracellular space] ⇌ L-Histidine [periplasm]

51. Proton transport via diffusion (extracellular to periplasm)
   H+ [extracellular space] ⇌ H+ [periplasm]
   Genes: WP_011426055.1

52. Hexanoate transport via diffusion (extracellular to periplasm)
   Hexanoate (n-C6:0) [extracellular space] ⇌ Hexanoate (n-C6:0) [periplasm]

53. Hypoxanthine transport via diffusion (extracellular to periplasm)
   Hypoxanthine [extracellular space] ⇌ Hypoxanthine [periplasm]
   Genes: WP_011426055.1

54. L-isoleucine transport via diffusion (extracellular to periplasm)
   L-Isoleucine [extracellular space] ⇌ L-Isoleucine [periplasm]
   Genes: WP_011426055.1

55. Isethionate transport via diffusion (extracellular to periplasm)
   Isethionic acid [extracellular space] ⇌ Isethionic acid [periplasm]
   Genes: WP_011426055.1

56. Potassium transport via diffusion (extracellular to periplasm)
   Potassium [extracellular space] ⇌ Potassium [periplasm]
   Genes: WP_011426055.1

57. L-leucine transport via diffusion (extracellular to periplasm)
   L-Leucine [extracellular space] ⇌ L-Leucine [periplasm]
   Genes: WP_011426055.1

58. L-lysine transport via diffusion (extracellular to periplasm)
   L-Lysine [extracellular space] ⇌ L-Lysine [periplasm]
   Genes: WP_011426055.1

59. D-Malate transport via diffusion (extracellular to periplasm)
   D-Malate [extracellular space] ⇌ D-Malate [periplasm]

60. Melibiose transport via diffusion (extracellular to periplasm)
   Melibiose [extracellular space] ⇌ Melibiose [periplasm]

61. Methanol transport via diffusion (extracellular to periplasm)
   Methanol [extracellular space] ⇌ Methanol [periplasm]
   Genes: WP_011426055.1

62. L-methionine transport via diffusion (extracellular to periplasm)
   L-Methionine [extracellular space] ⇌ L-Methionine [periplasm]

63. Magnesium (Mg+2) transport via diffusion (extracellular to periplasm)
   Magnesium [extracellular space] ⇌ Magnesium [periplasm]
   Genes: WP_011426055.1

64. Manganese (Mn+2) transport via diffusion (extracellular to periplasm)
   Mn2+ [extracellular space] ⇌ Mn2+ [periplasm]
   Genes: WP_011426055.1

65. Molybdate transport via diffusion (extracellular to periplasm)
   Molybdate [extracellular space] ⇌ Molybdate [periplasm]
   Genes: WP_011426055.1

66. Methanesulfonate transport via diffusion (extracellular to periplasm)
   Methanesulfonate [extracellular space] ⇌ Methanesulfonate [periplasm]
   Genes: WP_011426055.1

67. Sodium transport via diffusion (extracellular to periplasm)
   Sodium [extracellular space] ⇌ Sodium [periplasm]
   Genes: WP_011426055.1

68. Ammonia transport via diffusion (extracellular to periplasm)
   Ammonium [extracellular space] ⇌ Ammonium [periplasm]
   Genes: WP_011426055.1 (can also be spontaneous)

69. Nickel transport via diffusion (extracellular to periplasm)
   Nickel [extracellular space] ⇌ Nickel [periplasm]
   Genes: WP_011426055.1

70. Nitrite transport via diffusion (extracellular to periplasm)
   Nitrite [extracellular space] ⇌ Nitrite [periplasm]
   Genes: WP_011426055.1

71. Nitrate transport via diffusion (extracellular to periplasm)
   Nitrate [extracellular space] ⇌ Nitrate [periplasm]
   Genes: WP_011426055.1

72. Oxaloacetate transport via diffusion extracellular to periplasm, EC 5.3.2.2
   Oxaloacetate [extracellular space] ⇌ Oxaloacetate [periplasm]

73. Octanoate transport via diffusion (extracellular to periplasm)
   Octanoate (n-C8:0) [extracellular space] ⇌ Octanoate (n-C8:0) [periplasm]

74. Ornithine transport via diffusion (extracellular to periplasm)
   Ornithine [extracellular space] ⇌ Ornithine [periplasm]

75. Orotate transport via diffusion (extracellular to periplasm)
   Orotate [extracellular space] ⇌ Orotate [periplasm]

76. Phosphate transport via diffusion (extracellular to periplasm)
   Phosphate [extracellular space] ⇌ Phosphate [periplasm]
   Genes: WP_011426055.1

77. Propionate transport via diffusion
   Propionate (n-C3:0) [extracellular space] ⇌ Propionate (n-C3:0) [periplasm]
   Genes: WP_011426055.1

78. L-Prolinylglycine transport via diffusion (extracellular to periplasm)
   L-Prolinylglycine [extracellular space] ⇌ L-Prolinylglycine [periplasm]

79. Pyruvate transport via diffusion (extracellular to periplasm)
   Pyruvate [extracellular space] ⇌ Pyruvate [periplasm]
   Genes: WP_011426055.1

80. Raffinose transport transport via diffusion extracellular to periplasm
   Raffinose [extracellular space] ⇌ Raffinose [periplasm]
   Genes: WP_011425022.1

81. Ribose transport via diffusion (extracellular to periplasm)
   D-Ribose [extracellular space] ⇌ D-Ribose [periplasm]

82. Sulfite transport via diffusion (extracellular to periplasm)
   Sulfite [extracellular space] ⇌ Sulfite [periplasm]
   Genes: WP_011426055.1

83. Sulfate transport via diffusion (extracellular to periplasm)
   Sulfate [extracellular space] ⇌ Sulfate [periplasm]
   Genes: WP_011426055.1

84. Sucrose transport transport via diffusion (extracellular to periplasm)
   Sucrose [extracellular space] ⇌ Sucrose [periplasm]

85. Sulfoaceate transport via diffusion (extracellular to periplasm)
   Sulfoacetate [extracellular space] ⇌ Sulfoacetate [periplasm]
   Genes: WP_011426055.1

86. D-tartrate transport via diffusion (extracellular to periplasm)
   D-tartrate [extracellular space] ⇌ D-tartrate [periplasm]

87. Taurine transport via diffusion (extracellular to periplasm)
   Taurine [extracellular space] ⇌ Taurine [periplasm]
   Genes: WP_011426055.1

88. Thiosulfate transport via diffusion (extracellular to periplasm)
   Thiosulfate [extracellular space] ⇌ Thiosulfate [periplasm]
   Genes: WP_011426055.1

89. L-valine transport via diffusion (extracellular to periplasm)
   L-Valine [extracellular space] ⇌ L-Valine [periplasm]
   Genes: WP_011426055.1

90. D-xylose transport via diffusion (extracellular to periplasm)
   D-Xylose [extracellular space] ⇌ D-Xylose [periplasm]

91. Zinc (Zn+2) transport via diffusion (extracellular to periplasm)
   Zinc [extracellular space] ⇌ Zinc [periplasm]
   Genes: WP_011426055.1

Subsystem: Transport, Outer Membrane Porin